Tetrahydrofolate interconversion in Lacipirellula parvula

Class: One-carbon metabolism. Proteins placed by automatic annotation (unreviewed entries).

Member: glycine hydroxymethyltransferase (EC 2.1.2.1). Genes: glyA (PLANPX_5617, A0A5K7XHX8)
  (6R)-5,10-methylene-5,6,7,8-tetrahydrofolate + glycine + H2O = (6S)-5,6,7,8-tetrahydrofolate + L-serine [RHEA:15481]
Member: methylenetetrahydrofolate reductase (NADH) (EC 1.5.1.54); methylenetetrahydrofolate reductase [NAD(P)H] (EC 1.5.1.20). Genes: PLANPX_5122 (A0A5K7XFC9)
  (6S)-5-methyl-5,6,7,8-tetrahydrofolate + NAD(+) = (6R)-5,10-methylene-5,6,7,8-tetrahydrofolate + NADH + H(+) [RHEA:19821]
Member: methylenetetrahydrofolate dehydrogenase (NADP(+)) (EC 1.5.1.5); methenyltetrahydrofolate cyclohydrolase (EC 3.5.4.9). Genes: folD (PLANPX_0026, A0A5K7X196)
  (6R)-5,10-methylene-5,6,7,8-tetrahydrofolate + NADP(+) = (6R)-5,10-methenyltetrahydrofolate + NADPH [RHEA:22812]
  (6R)-5,10-methenyltetrahydrofolate + H2O = (6R)-10-formyltetrahydrofolate + H(+) [RHEA:23700]
